Organism: Senna tora. Proteins placed by automatic annotation (unreviewed entries).

Sub-pathway: S-adenosylmethioninamine from S-adenosyl-L-methionine
Step 1 of 1: adenosylmethionine decarboxylase (EC 4.1.1.50). Genes: G2W53_035710 (A0A834SW65), G2W53_034689 (A0A834SZP0), G2W53_019071 (A0A834TUV4), G2W53_034011 (A0A834W7G0), G2W53_027788 (A0A834WIQ2), G2W53_005682 (A0A834X2R1)
  S-adenosyl-L-methionine + H(+) = S-adenosyl 3-(methylsulfanyl)propylamine + CO2 [RHEA:15981]

Pathway: S-adenosylmethioninamine biosynthesis (amine and polyamine biosynthesis) in Senna tora.
